# Cell cycle organisation > mitosis and meiosis > meiotic recombination > DNA strand exchange > RPA presynaptic filament assembly factor complex

Organism: Brassica rapa
Source: MapMan bin assignment (PLAZA 5.0)

Cell cycle organisation > mitosis and meiosis > meiotic recombination > DNA strand exchange > RPA presynaptic filament assembly factor complex > component RPA1 (7):
BraA09t37781Z, BraA03t09704Z, BraA07t28419Z, BraA03t13794Z, BraA09t36368Z, BraA02t07945Z, BraA03t14263Z

Cell cycle organisation > mitosis and meiosis > meiotic recombination > DNA strand exchange > RPA presynaptic filament assembly factor complex > component RPA2 (2):
- BraA04t17490Z
- BraA01t04606Z

Cell cycle organisation > mitosis and meiosis > meiotic recombination > DNA strand exchange > RPA presynaptic filament assembly factor complex > component RPA3 (1):
- BraA01t01006Z

Identifier: 13.3.5.4.4
Parent bin: Cell cycle organisation > mitosis and meiosis > meiotic recombination > DNA strand exchange
Child terms with annotated genes: Cell cycle organisation > mitosis and meiosis > meiotic recombination > DNA strand exchange > RPA presynaptic filament assembly factor complex > component RPA1 (7); Cell cycle organisation > mitosis and meiosis > meiotic recombination > DNA strand exchange > RPA presynaptic filament assembly factor complex > component RPA2 (2); Cell cycle organisation > mitosis and meiosis > meiotic recombination > DNA strand exchange > RPA presynaptic filament assembly factor complex > component RPA3 (1)
